Glycerol degradation via glycerol kinase pathway in Planotetraspora thailandica

Class: Polyol metabolism. Proteins placed by automatic annotation (unreviewed entries).

Sub-pathway: sn-glycerol 3-phosphate from glycerol
Step 1 of 1: glycerol kinase (EC 2.7.1.30). Genes: glpK_2 (Pth03_52770, A0A8J3V536), glpK_1 (Pth03_52740, A0A8J3XY45)
  glycerol + ATP = sn-glycerol 3-phosphate + ADP + H(+) [RHEA:21644]
